CDP-diacylglycerol biosynthesis in Xenorhabdus nematophila ATCC 19061

Class: Phospholipid metabolism. Proteins placed by automatic annotation (unreviewed entries).

Sub-pathway: CDP-diacylglycerol from sn-glycerol 3-phosphate
Step 1 of 3: glycerol-3-phosphate 1-O-acyltransferase (EC 2.3.1.15). Genes: plsB (XNC1_3937, D3VBX6)
  sn-glycerol 3-phosphate + an acyl-CoA = a 1-acyl-sn-glycero-3-phosphate + CoA [RHEA:15325]
Step 2 of 3: 1-acylglycerol-3-phosphate O-acyltransferase (EC 2.3.1.51). Genes: plsC (XNC1_4071, D3VCR1)
  a 1-acyl-sn-glycero-3-phosphate + an acyl-CoA = a 1,2-diacyl-sn-glycero-3-phosphate + CoA [RHEA:19709]
Step 3 of 3: phosphatidate cytidylyltransferase (EC 2.7.7.41). Genes: cdsA (XNC1_4000, D3VCJ0)
  a 1,2-diacyl-sn-glycero-3-phosphate + CTP + H(+) = a CDP-1,2-diacyl-sn-glycerol + diphosphate [RHEA:16229]
